calvarial doughnut lesions with bone fragility
Mus musculus, Rat Genome Database disease ontology annotations

An osteochondrodysplasia that is characterized by low bone mineral density, multiple spinal and peripheral fractures beginning in childhood, and sclerotic doughnut-shaped lesions in the cranial bones.

Identifier: DOID:0080721
Synonyms: calvarial doughnut lesions-bone fragility syndrome; calvarial doughnut lesions with bone fragility with or without spondylometaphyseal dysplasia; CDL; familial doughnut lesions of skull
Parent terms: is a osteochondrodysplasia
Evidence codes: ISO sequence orthology

Genes annotated directly (1):
- Sgms2 (sphingomyelin synthase 2): ISO from OMIM
